Molybdopterin biosynthesis in Chroogloeocystis siderophila 5.2 s.c.1

Class: Cofactor biosynthesis. Proteins placed by automatic annotation (unreviewed entries).

Member: molybdopterin molybdotransferase (EC 2.10.1.1). Genes: NIES1031_06260 (A0A1U7HX60)
  adenylyl-molybdopterin + molybdate = Mo-molybdopterin + AMP + H(+) [RHEA:35047]
Member: GTP 3',8-cyclase (EC 4.1.99.22). Genes: moaA (NIES1031_00150, A0A1U7HZR1)
  GTP + AH2 + S-adenosyl-L-methionine = (8S)-3',8-cyclo-7,8-dihydroguanosine 5'-triphosphate + 5'-deoxyadenosine + L-methionine + A + H(+) [RHEA:49576]
Member: cyclic pyranopterin monophosphate synthase (EC 4.6.1.17). Genes: moaC (NIES1031_15840, A0A1U7HKZ6)
  (8S)-3',8-cyclo-7,8-dihydroguanosine 5'-triphosphate = cyclic pyranopterin phosphate + diphosphate [RHEA:49580]
Other members. Genes: NIES1031_12365 (A0A1U7HQC2), NIES1031_06965 (A0A1U7HVM5)
